Organism: Phormidium nigroviride PCC 7112. Proteins placed by automatic annotation (unreviewed entries).

Sub-pathway: lipid IV(A) from (3R)-3-hydroxytetradecanoyl-[acyl-carrier-protein] and UDP-N-acetyl-alpha-D-glucosamine
Step 1 of 6: acyl-[acyl-carrier-protein]--UDP-N-acetylglucosamine O-acyltransferase (EC 2.3.1.129). Genes: lpxA (Osc7112_4405, K9VKT6)
  a (3R)-hydroxyacyl-[ACP] + UDP-N-acetyl-alpha-D-glucosamine = a UDP-3-O-[(3R)-3-hydroxyacyl]-N-acetyl-alpha-D-glucosamine + holo-[ACP] [RHEA:67812]
Step 2 of 6: UDP-3-O-acyl-N-acetylglucosamine deacetylase (EC 3.5.1.108). Genes: lpxC (Osc7112_4403, K9VL92)
  a UDP-3-O-[(3R)-3-hydroxyacyl]-N-acetyl-alpha-D-glucosamine + H2O = a UDP-3-O-[(3R)-3-hydroxyacyl]-alpha-D-glucosamine + acetate [RHEA:67816]

Pathway: lipid IV(A) biosynthesis (glycolipid biosynthesis) in Phormidium nigroviride PCC 7112.
